Biosynthesis of antibiotics in Ogataea polymorpha (part 1 of 2)
Subsystem of HOMOLOGY (hanpo-GEM), a genome-scale metabolic model of Ogataea polymorpha. It holds 251 reactions and 176 genes.

reaction | equation | compartment | EC | gene rule | PMID
2-deoxy-D-arabino-heptulosonate 7-phosphate synthetase | D-erythrose 4-phosphate + H2O + phosphoenolpyruvate -> 7-phospho-2-dehydro-3-deoxy-D-arabino-heptonic acid + phosphate | mitochondrion | 2.5.1.54 | Hanpo2_50451 or Hanpo2_82913 or Hanpo2_50451 or Hanpo2_82913 | -
2-oxo-4-methyl-3-carboxypentanoate decarboxylation | (2S)-2-isopropyl-3-oxosuccinate + H+ -> 4-methyl-2-oxopentanoate + CO2 | cytoplasm | 2.6.1.42 | Hanpo2_15169 | -
4-methyl-2-oxopentanoate decarboxylase | 4-methyl-2-oxopentanoate + H+ -> 3-methylbutanal + CO2 | cytoplasm | 4.1.1.- | Hanpo2_99052 | -
aldehyde dehydrogenase (isoamyl alcohol, NAD) | 3-methylbutanal + H+ + NADH -> isoamylol + NAD | cytoplasm | 1.1.1.-, 1.1.1.1, 1.1.1.284 | Hanpo2_15412 or Hanpo2_82460 or Hanpo2_97210 or Hanpo2_15412 or Hanpo2_82460 | -
aldehyde dehydrogenase (isoamyl alcohol, NADP) | 3-methylbutanal + H+ + NADPH -> isoamylol + NADP(+) | cytoplasm | 1.1.1.2 | Hanpo2_15478 or Hanpo2_15480 or Hanpo2_16921 or Hanpo2_81378 or Hanpo2_15478 or Hanpo2_15480 or Hanpo2_16921 or Hanpo2_81378 | -
aldehyde dehydrogenase (acetaldehyde, NADP) | acetaldehyde + H2O + NADP(+) -> acetate + 2 H+ + NADPH | cytoplasm | 1.2.1.4 | Hanpo2_16764 or Hanpo2_50694 or Hanpo2_92047 or Hanpo2_92307 or Hanpo2_94101 | -
acetyl-CoA synthetase | acetate + ATP + CoA -> acetyl-CoA + AMP + diphosphate | cytoplasm | 6.2.1.1 | Hanpo2_15301 or Hanpo2_15387 or Hanpo2_15301 or Hanpo2_15387 | -
acetyl-CoA C-acetyltransferase | 2 acetyl-CoA <-> acetoacetyl-CoA + CoA | cytoplasm | 2.3.1.9 | Hanpo2_16634 | -
hydroxymethylglutaryl CoA synthase | acetoacetyl-CoA + acetyl-CoA + H2O -> 3-hydroxy-3-methylglutaryl-CoA + CoA + H+ | cytoplasm | 2.3.3.10 | Hanpo2_16399 | -
hydroxymethylglutaryl CoA reductase | 3-hydroxy-3-methylglutaryl-CoA + 2 H+ + 2 NADPH -> (R)-mevalonate + CoA + 2 NADP(+) | cytoplasm | 1.1.1.34 | Hanpo2_15791 or Hanpo2_15791 | -
mevalonate kinase (atp) | (R)-mevalonate + ATP -> (R)-5-phosphomevalonic acid + ADP + H+ | cytoplasm | 2.7.1.36 | - | - Closed in the default model.
phosphomevalonate kinase | (R)-5-phosphomevalonic acid + ATP -> (R)-5-diphosphomevalonic acid + ADP | cytoplasm | 2.7.4.2 | Hanpo2_88509 | -
mevalonate pyrophoshate decarboxylase | (R)-5-diphosphomevalonic acid + ATP -> ADP + CO2 + isopentenyl diphosphate + phosphate | cytoplasm | 4.1.1.33 | Hanpo2_97594 | -
dimethylallyltranstransferase | isopentenyl diphosphate + prenyl diphosphate(3-) -> diphosphate + geranyl diphosphate | cytoplasm | 2.5.1.1, 2.5.1.10 | Hanpo2_17093 | -
geranyltranstransferase | geranyl diphosphate + isopentenyl diphosphate -> farnesyl diphosphate + diphosphate | cytoplasm | 2.5.1.1, 2.5.1.10 | Hanpo2_17093 | -
farnesyltranstransferase | farnesyl diphosphate + isopentenyl diphosphate -> geranylgeranyl diphosphate + diphosphate | cytoplasm | 2.5.1.-, 2.5.1.1, 2.5.1.10, 2.5.1.29 | Hanpo2_10669 | -
squalene synthase | 2 farnesyl diphosphate + H+ + NADPH -> 2 diphosphate + NADP(+) + squalene | cytoplasm | 2.5.1.21 | Hanpo2_17472 | -
aldehyde dehydrogenase (indole-3-acetaldehyde, NADP) | H2O + indol-3-ylacetaldehyde + NADP(+) -> 2 H+ + indole-3-acetate + NADPH | cytoplasm | 1.2.1.4 | Hanpo2_16764 or Hanpo2_50694 or Hanpo2_92047 or Hanpo2_92307 or Hanpo2_94101 | -
C-3 sterol dehydrogenase | NADP(+) + zymosterol intermediate 1c -> CO2 + H+ + NADPH + zymosterol intermediate 2 | cytoplasm | 1.1.1.170 | Hanpo2_95311 | -
C-3 sterol keto reductase (zymosterol) | H+ + NADPH + zymosterol intermediate 2 -> NADP(+) + zymosterol | cytoplasm | 1.1.1.270 | Hanpo2_94362 | -
glucose 6-phosphate dehydrogenase | D-glucose 6-phosphate + NADP(+) -> 6-O-phosphono-D-glucono-1,5-lactone + H+ + NADPH | cytoplasm | 1.1.1.49 | Hanpo2_16324 | -
6-phosphogluconolactonase | 6-O-phosphono-D-glucono-1,5-lactone + H2O -> 6-phospho-D-gluconate + H+ | cytoplasm | 3.1.1.31 | Hanpo2_91784 or Hanpo2_91784 | -
phosphogluconate dehydrogenase | 6-phospho-D-gluconate + NADP(+) -> CO2 + D-ribulose 5-phosphate + NADPH | cytoplasm | 1.1.1.44 | Hanpo2_17455 or Hanpo2_17455 | -
ribose-5-phosphate isomerase | D-ribulose 5-phosphate <-> ribose-5-phosphate | cytoplasm | 5.3.1.6 | Hanpo2_15401 or Hanpo2_6412 | -
phosphopentomutase | alpha-D-ribose 1-phosphate(2-) <-> ribose-5-phosphate | cytoplasm | 5.4.2.2, 5.4.2.7 | Hanpo2_102034 or Hanpo2_102034 or Hanpo2_75847 | -
phosphoribosylpyrophosphate synthetase | ATP + ribose-5-phosphate -> AMP + H+ + PRPP | cytoplasm | 2.7.6.1 | Hanpo2_101532 or Hanpo2_82340 or (Hanpo2_91557 and Hanpo2_81312) or Hanpo2_82340 or Hanpo2_91557 or Hanpo2_101532 or Hanpo2_82340 or (Hanpo2_91557 and Hanpo2_81312) or Hanpo2_82340 or Hanpo2_101532 or Hanpo2_82340 or (Hanpo2_91557 and Hanpo2_81312) or Hanpo2_82340 or Hanpo2_91557 or Hanpo2_81312 or Hanpo2_82340 or (Hanpo2_91557 and Hanpo2_91557) or Hanpo2_81312 or Hanpo2_82340 or (Hanpo2_91557 and Hanpo2_91557) | -
anthranilate phosphoribosyltransferase | anthranilate + PRPP -> diphosphate + N-(5-phospho-beta-D-ribosyl)anthranilate | cytoplasm | 2.4.2.18 | Hanpo2_77840 | -
phosphoribosylanthranilate isomerase | N-(5-phospho-beta-D-ribosyl)anthranilate -> 1-(2-carboxyphenylamino)-1-deoxy-D-ribulose 5-phosphate | cytoplasm | 5.3.1.24 | Hanpo2_81232 | -
indole-3-glycerol-phosphate synthase | 1-(2-carboxyphenylamino)-1-deoxy-D-ribulose 5-phosphate + H+ -> 1-C-(indol-3-yl)glycerol 3-phosphate + CO2 + H2O | cytoplasm | 4.1.1.48, 4.1.3.27 | Hanpo2_16316 | -
tryptophan synthase (indoleglycerol phosphate) | 1-C-(indol-3-yl)glycerol 3-phosphate + L-serine -> glyceraldehyde 3-phosphate + H2O + L-tryptophan | cytoplasm | 4.2.1.20 | Hanpo2_17363 | -
fructose-bisphosphate aldolase | D-fructose 1,6-bisphosphate <-> dihydroxyacetone phosphate + glyceraldehyde 3-phosphate | cytoplasm | 4.1.2.13 | Hanpo2_100096 | -
D-fructose 1-phosphate D-glyceraldehyde-3-phosphate-lyase | D-fructose 1-phosphate <-> D-glyceraldehyde + dihydroxyacetone phosphate | cytoplasm | 4.1.2.13 | Hanpo2_100096 | -
sedoheptulose 1,7-bisphosphate D-glyceraldehyde-3-phosphate-lyase | sedoheptulose 1,7-bisphosphate <-> D-erythrose 4-phosphate + dihydroxyacetone phosphate | cytoplasm | 4.1.2.13 | Hanpo2_100096 | -
3-deoxy-D-arabino-heptulosonate 7-phosphate synthetase | D-erythrose 4-phosphate + H2O + phosphoenolpyruvate -> 7-phospho-2-dehydro-3-deoxy-D-arabino-heptonic acid + phosphate | cytoplasm | 2.5.1.54 | Hanpo2_50451 or Hanpo2_82913 or Hanpo2_50451 or Hanpo2_82913 | -
3-dehydroquinate synthase | 7-phospho-2-dehydro-3-deoxy-D-arabino-heptonic acid -> 3-dehydroquinate + phosphate | cytoplasm | 1.1.1.25, 2.5.1.19, 2.7.1.71, 4.2.1.10, 4.2.3.4 | Hanpo2_15984 | -
3-dehydroquinate dehydratase | 3-dehydroquinate -> 3-dehydroshikimate + H2O | cytoplasm | 1.1.1.25, 2.5.1.19, 2.7.1.71, 4.2.1.10, 4.2.3.4 | Hanpo2_15984 | -
shikimate dehydrogenase | 3-dehydroshikimate + H+ + NADPH -> NADP(+) + shikimate | cytoplasm | 1.1.1.25, 2.5.1.19, 2.7.1.71, 4.2.1.10, 4.2.3.4 | Hanpo2_15984 | -
isocitrate dehydrogenase (NADP) | isocitrate + NADP(+) <-> 2-oxoglutarate + CO2 + NADPH | cytoplasm | 1.1.1.42 | Hanpo2_16487 or Hanpo2_75230 | -
2-aminoadipate transaminase | 2-oxoadipic acid + L-glutamate <-> 2-oxoglutarate + L-2-aminoadipate | cytoplasm | 2.6.1.39, 2.6.1.57, 2.6.1.7 | Hanpo2_15646 or Hanpo2_81781 or Hanpo2_98096 or Hanpo2_100208 | -
aspartate transaminase | 2-oxoglutarate + L-aspartate <-> L-glutamate + oxaloacetate | cytoplasm | 2.6.1.1 | Hanpo2_15884 or Hanpo2_96725 | -
glutamate 5-kinase | ATP + L-glutamate -> ADP + L-gamma-glutamyl phosphate | cytoplasm | 2.7.2.11 | Hanpo2_44689 | -
glutamate-5-semialdehyde dehydrogenase | H+ + L-gamma-glutamyl phosphate + NADPH -> L-glutamic 5-semialdehyde + NADP(+) + phosphate | cytoplasm | 1.2.1.41 | Hanpo2_16996 | -
prephenate dehydrogenase (NADP) | NADP(+) + prephenate -> 3-(4-hydroxyphenyl)pyruvate + CO2 + NADPH | cytoplasm | 1.3.1.13 | Hanpo2_82973 | -
tyrosine transaminase | 3-(4-hydroxyphenyl)pyruvate + L-glutamate <-> 2-oxoglutarate + L-tyrosine | cytoplasm | 2.6.1.39, 2.6.1.57 | Hanpo2_98096 | -
glutamate synthase (NADH2) | 2-oxoglutarate + H+ + L-glutamine + NADH -> 2 L-glutamate + NAD | cytoplasm | 1.4.1.14 | Hanpo2_16907 | -
histidinol-phosphate transaminase | 3-(imidazol-4-yl)-2-oxopropyl dihydrogen phosphate + L-glutamate -> 2-oxoglutarate + L-histidinol phosphate | cytoplasm | 2.6.1.9 | Hanpo2_102119 | -
isoleucine transaminase | 2-oxoglutarate + L-isoleucine <-> (S)-3-methyl-2-oxopentanoate + L-glutamate | cytoplasm | 2.6.1.42 | Hanpo2_15169 | -
3-methyl-2-oxopentanoate decarboxylase | (S)-3-methyl-2-oxopentanoate + H+ -> 2-methylbutanal + CO2 | cytoplasm | 4.1.1.-, 4.1.1.1, 4.1.1.43, 4.1.1.74 | Hanpo2_99052 or Hanpo2_99052 or Hanpo2_99052 or Hanpo2_99052 | -
aldehyde dehydrogenase (2-methylbutanol, NAD) | 2-methylbutanal + H+ + NADH -> 2-methylbutanol + NAD | cytoplasm | 1.1.1.-, 1.1.1.1, 1.1.1.284 | Hanpo2_15412 or Hanpo2_82460 or Hanpo2_97210 or Hanpo2_15412 or Hanpo2_82460 | -
aldehyde dehydrogenase (2-methylbutanol, NADP) | 2-methylbutanal + H+ + NADPH -> 2-methylbutanol + NADP(+) | cytoplasm | 1.1.1.-, 1.1.1.2 | Hanpo2_15478 or Hanpo2_15480 or Hanpo2_16921 or Hanpo2_81378 or Hanpo2_15489 or Hanpo2_16387 or Hanpo2_17038 or Hanpo2_81143 or Hanpo2_15478 or Hanpo2_15480 or Hanpo2_16921 or Hanpo2_81378 | -
isocitrate dehydrogenase (NADP) | isocitrate + NADP(+) -> 2-oxoglutarate + CO2 + NADPH | cytoplasm | 1.1.1.42 | - | - Closed in the default model.
L-erythro-4-hydroxyglutamate:2-oxoglutarate aminotransferase | 2-oxoglutarate + erythro-4-hydroxy-L-glutamic acid -> 4-hydroxy-2-oxoglutarate + L-glutamate | cytoplasm | 2.6.1.1 | Hanpo2_15884 or Hanpo2_96725 | -
leucine transaminase | 2-oxoglutarate + L-leucine <-> 4-methyl-2-oxopentanoate + L-glutamate | cytoplasm | 2.6.1.42 | Hanpo2_15169 | -
phenylalanine transaminase | 2-oxoglutarate + L-phenylalanine <-> keto-phenylpyruvate + L-glutamate | cytoplasm | 2.6.1.39, 2.6.1.57 | Hanpo2_98096 | -
phosphoserine transaminase | 3-phospho-hydroxypyruvate + L-glutamate -> 2-oxoglutarate + 3-phospho-serine | cytoplasm | 2.6.1.52 | Hanpo2_87507 | -
ornithine transaminase | 2-oxoglutarate + ornithine -> L-glutamate + L-glutamic 5-semialdehyde | cytoplasm | 2.6.1.13 | Hanpo2_100225 or Hanpo2_14125 or Hanpo2_17039 | -
saccharopine dehydrogenase (NADP, L-glutamate forming) | H+ + L-allysine + L-glutamate + NADPH -> H2O + L-saccharopine + NADP(+) | cytoplasm | 1.5.1.10 | Hanpo2_77849 | -
saccharopine dehydrogenase (NAD, L-lysine forming) | H2O + L-saccharopine + NAD -> 2-oxoglutarate + H+ + L-lysine + NADH | cytoplasm | 1.5.1.7 | Hanpo2_103592 | -
tryptophan transaminase | 2-oxoglutarate + L-tryptophan -> indole-3-pyruvate + L-glutamate | cytoplasm | 2.6.1.39, 2.6.1.57 | Hanpo2_98096 | -
indole-3-pyruvate decarboxylase | H+ + indole-3-pyruvate -> CO2 + indol-3-ylacetaldehyde | cytoplasm | 4.1.1.-, 4.1.1.1, 4.1.1.43, 4.1.1.74 | Hanpo2_99052 or Hanpo2_99052 or Hanpo2_99052 | -
aldehyde dehydrogenase (tryptophol, NAD) | H+ + indol-3-ylacetaldehyde + NADH -> NAD + tryptophol | cytoplasm | 1.1.1.-, 1.1.1.1, 1.1.1.284 | Hanpo2_15412 or Hanpo2_82460 or Hanpo2_97210 or Hanpo2_15412 or Hanpo2_82460 | -
valine transaminase | 2-oxoglutarate + L-valine <-> 3-methyl-2-oxobutanoate + L-glutamate | cytoplasm | 2.6.1.42 | Hanpo2_15169 | -
3-methyl-2-oxobutanoate decarboxylase | 3-methyl-2-oxobutanoate + H+ -> CO2 + isobutyraldehyde | cytoplasm | 4.1.1.-, 4.1.1.1, 4.1.1.43, 4.1.1.74 | Hanpo2_99052 or Hanpo2_99052 or Hanpo2_99052 | -
aldehyde dehydrogenase (isobutyl alcohol, NAD) | H+ + isobutyraldehyde + NADH -> isobutanol + NAD | cytoplasm | 1.1.1.-, 1.1.1.1, 1.1.1.284 | Hanpo2_15412 or Hanpo2_82460 or Hanpo2_97210 or Hanpo2_15412 or Hanpo2_82460 | -
aldehyde dehydrogenase (isobutyl alcohol, NADP) | H+ + isobutyraldehyde + NADPH -> isobutanol + NADP(+) | cytoplasm | 1.1.1.2 | Hanpo2_15478 or Hanpo2_15480 or Hanpo2_16921 or Hanpo2_81378 or Hanpo2_15478 or Hanpo2_15480 or Hanpo2_16921 or Hanpo2_81378 | -
phosphoserine phosphatase (L-serine) | 3-phospho-serine + H2O -> L-serine + phosphate | cytoplasm | 3.1.3.3 | Hanpo2_15453 | -
glycine hydroxymethyltransferase | L-serine + THF <-> 5,10-methylenetetrahydrofolate + H2O + L-glycine | cytoplasm | 2.1.2.1 | Hanpo2_16103 or Hanpo2_24994 | -
phosphoribosylglycinamidine synthetase | 5-phosphoribosylamine + ATP + L-glycine -> 5-phospho-ribosyl-glycineamide + ADP + H+ + phosphate | cytoplasm | 6.3.3.1, 6.3.4.13 | Hanpo2_7687 | -
glycinamide ribotide transformylase | 10-formyl-THF + 5-phospho-ribosyl-glycineamide -> 5'-phosphoribosyl-N-formylglycineamide + H+ + THF | cytoplasm | 2.1.2.2 | Hanpo2_16943 | -
5'-phosphoribosylformyl glycinamidine synthetase | 5'-phosphoribosyl-N-formylglycineamide + ATP + H2O + L-glutamine -> 5'-phosphoribosyl-N-formylglycineamidine + ADP + H+ + L-glutamate + phosphate | cytoplasm | 6.3.5.3 | Hanpo2_84264 | -
phopshoribosylaminoimidazole synthetase | 5'-phosphoribosyl-N-formylglycineamidine + ATP -> 5'-phosphoribosyl-5-aminoimidazole + ADP + 2 H+ + phosphate | cytoplasm | 6.3.3.1, 6.3.4.13 | Hanpo2_7687 | -
phosphoribosylaminoimidazolecarboxamide formyltransferase | 10-formyl-THF + AICAR <-> phosphoribosyl-formamido-carboxamide + THF | cytoplasm | 2.1.2.3, 3.5.4.10 | Hanpo2_15686 or Hanpo2_15686 | -
inosine monophosphate cyclohydrolase | phosphoribosyl-formamido-carboxamide <-> H2O + IMP | cytoplasm | 2.1.2.3, 3.5.4.10 | Hanpo2_15686 or Hanpo2_15686 | -
malate dehydrogenase, cytoplasmic | (S)-malate + NAD <-> H+ + NADH + oxaloacetate | cytoplasm | 1.1.1.37 | Hanpo2_16957 or Hanpo2_83598 | -
phosphoenolpyruvate carboxykinase | ATP + oxaloacetate -> ADP + CO2 + phosphoenolpyruvate | cytoplasm | 4.1.1.49 | Hanpo2_9224 | -
3-phosphoshikimate 1-carboxyvinyltransferase | 3-phosphoshikimic acid + phosphoenolpyruvate -> 5-O-(1-carboxyvinyl)-3-phosphoshikimic acid + phosphate | cytoplasm | 1.1.1.25, 2.5.1.19, 2.7.1.71, 4.2.1.10, 4.2.3.4 | Hanpo2_15984 | -
chorismate synthase | 5-O-(1-carboxyvinyl)-3-phosphoshikimic acid -> chorismate + phosphate | cytoplasm | 4.2.3.5 | Hanpo2_48315 | -
anthranilate synthase | chorismate + L-glutamine -> anthranilate + H+ + L-glutamate + pyruvate | cytoplasm | 4.1.3.27 | Hanpo2_17033 and Hanpo2_16316 | -
pyruvate decarboxylase | H+ + pyruvate -> acetaldehyde + CO2 | cytoplasm | 4.1.1.-, 4.1.1.1, 4.1.1.43, 4.1.1.74 | Hanpo2_99052 or Hanpo2_99052 or Hanpo2_99052 | -
acetaldehyde condensation | 2 acetaldehyde -> (R)-acetoin | cytoplasm | 4.1.1.-, 4.1.1.1, 4.1.1.43, 4.1.1.74 | Hanpo2_99052 or Hanpo2_99052 or Hanpo2_99052 | -
pyruvate decarboxylase (acetoin-forming) | acetaldehyde + H+ + pyruvate -> (R)-acetoin + CO2 | cytoplasm | 4.1.1.-, 4.1.1.1, 4.1.1.43, 4.1.1.74 | Hanpo2_99052 or Hanpo2_99052 or Hanpo2_99052 | -
alcohol dehydrogenase, (acetaldehyde to ethanol) | acetaldehyde + H+ + NADH -> ethanol + NAD | cytoplasm | 1.1.1.1 | Hanpo2_15412 or Hanpo2_82460 or Hanpo2_15412 or Hanpo2_82460 | -
alcohol dehydrogenase (ethanol to acetaldehyde) | ethanol + NAD -> acetaldehyde + H+ + NADH | cytoplasm | 1.1.1.1 | Hanpo2_15412 or Hanpo2_82460 | -
chorismate mutase | chorismate -> prephenate | cytoplasm | 5.4.99.5 | Hanpo2_16504 | -
enolase | 2-phospho-D-glyceric acid <-> H2O + phosphoenolpyruvate | cytoplasm | 4.2.1.11 | Hanpo2_25347 or Hanpo2_25347 or Hanpo2_25347 or Hanpo2_25347 or Hanpo2_25347 | -
pyruvate kinase | ADP + H+ + phosphoenolpyruvate -> ATP + pyruvate | cytoplasm | 2.7.1.40 | Hanpo2_15725 or Hanpo2_15725 | -
shikimate kinase | ATP + shikimate -> 3-phosphoshikimic acid + ADP + H+ | cytoplasm | 1.1.1.25, 2.5.1.19, 2.7.1.71, 4.2.1.10, 4.2.3.4 | Hanpo2_15984 | -
transaldolase | glyceraldehyde 3-phosphate + sedoheptulose 7-phosphate <-> D-erythrose 4-phosphate + D-fructose 6-phosphate | cytoplasm | 2.2.1.2 | Hanpo2_17502 or Hanpo2_17504 or Hanpo2_17502 or Hanpo2_17504 | -
transketolase 2 | D-erythrose 4-phosphate + D-xylulose 5-phosphate <-> D-fructose 6-phosphate + glyceraldehyde 3-phosphate | cytoplasm | 2.2.1.1 | Hanpo2_103232 or Hanpo2_16032 or Hanpo2_103232 or Hanpo2_16032 or Hanpo2_95557 | -
glucose-6-phosphate isomerase | D-glucose 6-phosphate <-> D-fructose 6-phosphate | cytoplasm | 5.3.1.9 | Hanpo2_15567 | -
glutamine-fructose-6-phosphate transaminase | D-fructose 6-phosphate + L-glutamine -> alpha-D-glucosamine 6-phosphate + L-glutamate | cytoplasm | 2.6.1.16 | Hanpo2_84591 or Hanpo2_84591 | -
phosphoglucosamine mutase | alpha-D-glucosamine 1-phosphate <-> alpha-D-glucosamine 6-phosphate | cytoplasm | 5.4.2.3 | Hanpo2_75900 | -
mannose-6-phosphate isomerase | D-mannose 6-phosphate <-> D-fructose 6-phosphate | cytoplasm | 5.3.1.8 | Hanpo2_89623 | -
phosphofructokinase | ATP + D-fructose 6-phosphate -> ADP + D-fructose 1,6-bisphosphate + H+ | cytoplasm | 2.7.1.11 | Hanpo2_15722 or Hanpo2_16992 or Hanpo2_15722 or (Hanpo2_16992 and Hanpo2_15722) or Hanpo2_16992 | -
fructose-bisphosphatase | D-fructose 1,6-bisphosphate + H2O -> D-fructose 6-phosphate + phosphate | cytoplasm | 3.1.3.11 | Hanpo2_16585 | -
glyceraldehyde-3-phosphate dehydrogenase | glyceraldehyde 3-phosphate + NAD + phosphate <-> 1,3-bisphospho-D-glycerate + H+ + NADH | cytoplasm | 1.2.1.12 | Hanpo2_89929 or Hanpo2_89929 or Hanpo2_89929 | -
diphosphoglyceromutase | 1,3-bisphospho-D-glycerate <-> 2,3-bisphospho-D-glyceric acid + H+ | cytoplasm | 5.4.2.11 | Hanpo2_11645 or Hanpo2_82924 | -
phosphoglycerate kinase | 1,3-bisphospho-D-glycerate + ADP <-> 3-phosphonato-D-glycerate(3-) + ATP | cytoplasm | 2.7.2.3 | Hanpo2_102344 | -
phosphoglycerate dehydrogenase | 3-phosphonato-D-glycerate(3-) + NAD -> 3-phospho-hydroxypyruvate + H+ + NADH | cytoplasm | 1.1.1.399, 1.1.1.95 | Hanpo2_17060 or Hanpo2_17060 | -
phosphoglycerate mutase | 3-phosphonato-D-glycerate(3-) <-> 2-phospho-D-glyceric acid | cytoplasm | 5.4.2.11 | Hanpo2_11645 or Hanpo2_82924 | -
transketolase 1 | D-xylulose 5-phosphate + ribose-5-phosphate <-> glyceraldehyde 3-phosphate + sedoheptulose 7-phosphate | cytoplasm | 2.2.1.1 | Hanpo2_103232 or Hanpo2_16032 or Hanpo2_103232 or Hanpo2_16032 or Hanpo2_95557 | -
triose-phosphate isomerase | dihydroxyacetone phosphate <-> glyceraldehyde 3-phosphate | cytoplasm | 5.3.1.1 | Hanpo2_44849 | -
phosphofructokinase (s7p) | ATP + sedoheptulose 7-phosphate -> ADP + H+ + sedoheptulose 1,7-bisphosphate | cytoplasm | 2.7.1.11 | Hanpo2_15722 or Hanpo2_16992 or Hanpo2_15722 or (Hanpo2_16992 and Hanpo2_15722) or Hanpo2_16992 | -
sedoheptulose bisphosphatase | sedoheptulose 1,7-bisphosphate -> phosphate + sedoheptulose 7-phosphate | cytoplasm | 3.1.3.37 | Hanpo2_98346 | -
phosphoribosylpyrophosphate amidotransferase | H2O + L-glutamine + PRPP -> 5-phosphoribosylamine + diphosphate + L-glutamate | cytoplasm | 2.4.2.14 | Hanpo2_15618 | -
ribulose 5-phosphate 3-epimerase | D-ribulose 5-phosphate <-> D-xylulose 5-phosphate | cytoplasm | 5.1.3.1 | Hanpo2_48948 | -
S-adenosyl-methionine delta-24-sterol-c-methyltransferase | S-adenosyl-L-methionine + zymosterol -> fecosterol + H+ + S-adenosyl-L-homocysteine | cytoplasm | 2.1.1.41 | Hanpo2_98634 | -
C-8 sterol isomerase | fecosterol -> episterol | cytoplasm | 5.-.-.- | Hanpo2_11793 | -
C-5 sterol desaturase | episterol + H+ + NADPH + oxygen -> ergosta-5,7,24(28)-trien-3beta-ol + 2 H2O + NADP(+) | cytoplasm | 1.14.19.20 | Hanpo2_76469 | -
C-22 sterol desaturase (NADP) | ergosta-5,7,24(28)-trien-3beta-ol + H+ + NADPH + oxygen -> ergosta-5,7,22,24(28)-tetraen-3beta-ol + 2 H2O + NADP(+) | cytoplasm | 1.14.19.41 | Hanpo2_98776 | -
isopentenyl-diphosphate D-isomerase | isopentenyl diphosphate <-> prenyl diphosphate(3-) | cytoplasm | 5.3.3.2 | Hanpo2_15154 | -
mevalonate kinase (ctp) | (R)-mevalonate + CTP -> (R)-5-phosphomevalonic acid + CDP + H+ | cytoplasm | 2.7.1.36 | - | - Closed in the default model.
mevalonate kinase (gtp) | (R)-mevalonate + GTP -> (R)-5-phosphomevalonic acid + GDP + H+ | cytoplasm | 2.7.1.36 | - | - Closed in the default model.
mevalonate kinase (UTP) | (R)-mevalonate + UTP -> (R)-5-phosphomevalonic acid + H+ + UDP | cytoplasm | 2.7.1.36 | - | - Closed in the default model.
homoserine O-trans-acetylase | acetyl-CoA + L-homoserine -> CoA + O-acetyl-L-homoserine | cytoplasm | 2.3.1.31 | Hanpo2_15255 or Hanpo2_22750 | -
cystathionine gamma-synthase | L-cysteine + O-acetyl-L-homoserine -> acetate + H+ + L-cystathionine | cytoplasm | 2.5.1.48 | Hanpo2_15783 | -
O-succinylhomoserine lyase (L-cysteine) | L-cysteine + O-succinyl-L-homoserine <-> H+ + L-cystathionine + succinate | cytoplasm | 4.4.1.1 | Hanpo2_15783 | -
cystathionine g-lyase | H2O + L-cystathionine -> 2-oxobutanoate + ammonium + L-cysteine | cytoplasm | 4.4.1.1 | - | - Closed in the default model.
acetyl-CoA C-acetyltransferase | 2 acetyl-CoA -> acetoacetyl-CoA + CoA | cytoplasm | 2.3.1.9 | - | - Closed in the default model.
2-oxo-4-methyl-3-carboxypentanoate decarboxylation | (2S)-2-isopropyl-3-oxosuccinate + H+ -> 4-methyl-2-oxopentanoate + CO2 | mitochondrion | 2.6.1.42 | Hanpo2_15169 | -